AMP biosynthesis via de novo pathway in Streptomyces cupreus

Class: Purine metabolism. Proteins placed by automatic annotation (unreviewed entries).

Sub-pathway: AMP from IMP
Step 1 of 2: adenylosuccinate synthase (EC 6.3.4.4). Genes: purA (H4N64_18660, A0A7X1J4T8)
  IMP + L-aspartate + GTP = N(6)-(1,2-dicarboxyethyl)-AMP + GDP + phosphate + 2 H(+) [RHEA:15753]
Step 2 of 2: adenylosuccinate lyase (EC 4.3.2.2). Genes: H4N64_13900 (A0A7X1J1W6)
  (2S)-2-[5-amino-1-(5-phospho-beta-D-ribosyl)imidazole-4-carboxamido]succinate = 5-amino-1-(5-phospho-beta-D-ribosyl)imidazole-4-carboxamide + fumarate [RHEA:23920]
  N(6)-(1,2-dicarboxyethyl)-AMP = fumarate + AMP [RHEA:16853]
